A KEGG organism pathway
Organism: Pseudomonas nitroreducens (Prokaryotes > Bacteria > other Gammaproteobacteria > Pseudomonas)
The steps and any description are KEGG's general ones. This genome's genes are matched to them by orthology.

## Reaction sequence 1
1) Oxaloacetate + Propanoyl-CoA <=> 2-Methylcitrate. 2-Methylcitrate + CoA <=> Propanoyl-CoA + Oxaloacetate + H2O (R00931, EC 2.3.3.5). Catalysed by 2-methylcitrate synthase: prpC (G5B91_04700).
2) 2-Methylcitrate => 2-Methyl-trans-aconitate. 2-Methylcitrate <=> 2-Methyl-trans-aconitate + H2O (R11263, EC 4.2.1.117). Catalysed by 2-methylcitrate dehydratase (2-methyl-trans-aconitate forming): acnD (G5B91_04695).
3) 2-Methyl-trans-aconitate <=> (Z)-But-2-ene-1,2,3-tricarboxylate (R11264, EC 5.3.3.-). Catalysed by 2-methylaconitate isomerase: prpF (G5B91_04690).
4) (Z)-But-2-ene-1,2,3-tricarboxylate <=> (2S,3R)-3-Hydroxybutane-1,2,3-tricarboxylate. (2S,3R)-3-Hydroxybutane-1,2,3-tricarboxylate <=> (Z)-But-2-ene-1,2,3-tricarboxylate + H2O (R04425, EC 4.2.1.99). Catalysed by aconitate hydratase 2 / 2-methylisocitrate dehydratase: acnB (G5B91_11965); aconitate hydratase A / 2-methylisocitrate dehydratase: acnA (G5B91_20295).
5) (2S,3R)-3-Hydroxybutane-1,2,3-tricarboxylate <=> Succinate. (2S,3R)-3-Hydroxybutane-1,2,3-tricarboxylate <=> Pyruvate + Succinate (R00409, EC 4.1.3.30). Catalysed by isocitrate/methylisocitrate lyase: G5B91_18325; methylisocitrate lyase: prpB (G5B91_04705).
6) Succinate => Fumarate. Quinone + Succinate <=> Hydroquinone + Fumarate (R02164, EC 1.3.5.1). Catalysed by succinate dehydrogenase flavoprotein subunit: G5B91_13500; succinate dehydrogenase iron-sulfur subunit: G5B91_13505; succinate dehydrogenase cytochrome b subunit: sdhC (G5B91_13490); succinate dehydrogenase membrane anchor subunit: sdhD (G5B91_13495).
7) Fumarate => (S)-Malate. (S)-Malate <=> Fumarate + H2O (R01082, EC 4.2.1.2). Catalysed by fumarate hydratase, class I: G5B91_26870; fumarate hydratase, class II: G5B91_05800, G5B91_09920.
8) (S)-Malate => Oxaloacetate. (S)-Malate + Quinone <=> Oxaloacetate + Hydroquinone (R00361, EC 1.1.5.4). Catalysed by malate dehydrogenase (quinone): mqo (G5B91_15205), mqo (G5B91_26715).

## Further reactions
- Propanoyl-CoA <=> Propenoyl-CoA. Electron-transferring flavoprotein + Propanoyl-CoA <=> Reduced electron-transferring flavoprotein + Propenoyl-CoA (R04432, EC 1.3.8.1). Catalysed by butyryl-CoA dehydrogenase: G5B91_13255.
- Propenoyl-CoA <=> 3-Hydroxypropionyl-CoA. 3-Hydroxypropionyl-CoA <=> Propenoyl-CoA + H2O (R03045, EC 4.2.1.17). Catalysed by enoyl-CoA hydratase: G5B91_15675, G5B91_17185; 3-hydroxyacyl-CoA dehydrogenase / enoyl-CoA hydratase / 3-hydroxybutyryl-CoA epimerase: G5B91_11705; 3-hydroxyacyl-CoA dehydrogenase / enoyl-CoA hydratase / 3-hydroxybutyryl-CoA epimerase / enoyl-CoA isomerase: fadB (G5B91_22025).
- 3-Oxopropanoate => Acetyl-CoA. 3-Oxopropanoate + CoA + NAD+ <=> Acetyl-CoA + CO2 + NADH + H+ (R00705, EC 1.2.1.18, 1.2.1.27). Catalysed by malonate-semialdehyde dehydrogenase (acetylating) / methylmalonate-semialdehyde dehydrogenase: G5B91_00695, G5B91_17355.
- 3-Oxopropanoate => Acetyl-CoA. 3-Oxopropanoate + CoA + NADP+ <=> Acetyl-CoA + CO2 + NADPH + H+ (R00706, EC 1.2.1.18). Catalysed by malonate-semialdehyde dehydrogenase (acetylating) / methylmalonate-semialdehyde dehydrogenase: G5B91_00695, G5B91_17355.
- Propanoyl-CoA <=> Propionyladenylate. Propionyladenylate + CoA <=> AMP + Propanoyl-CoA (R00926, EC 6.2.1.1, 6.2.1.17). Catalysed by acetyl-CoA synthetase: G5B91_13240, acs (G5B91_23395), acs (G5B91_28045); propionyl-CoA synthetase: G5B91_04920.
- Propionyladenylate <=> Propanoate. ATP + Propanoate <=> Diphosphate + Propionyladenylate (R01354, EC 6.2.1.1, 6.2.1.17). Catalysed by acetyl-CoA synthetase: G5B91_13240, acs; propionyl-CoA synthetase: G5B91_04920.
- Propanoate <=> Propanoyl-CoA. ATP + Propanoate + CoA <=> ADP + Orthophosphate + Propanoyl-CoA (R00920, EC 6.2.1.13). Catalysed by acetate---CoA ligase (ADP-forming): G5B91_04095.
- Propanoyl phosphate <=> Propanoyl-CoA. Propanoyl-CoA + Orthophosphate <=> Propanoyl phosphate + CoA (R00921, EC 2.3.1.8). Catalysed by phosphate acetyltransferase: pta (G5B91_26560).
- Thiamin diphosphate + 2-Oxobutanoate => 2-(alpha-Hydroxypropyl)thiamine diphosphate. 2-Oxobutanoate + Thiamin diphosphate <=> 2-(alpha-Hydroxypropyl)thiamine diphosphate + CO2 (R10996, EC 1.2.4.4). Catalysed by 2-oxoisovalerate dehydrogenase E1 component subunit alpha: G5B91_16165; 2-oxoisovalerate dehydrogenase E1 component subunit beta: G5B91_16160.
- 2-(alpha-Hydroxypropyl)thiamine diphosphate + Enzyme N6-(lipoyl)lysine <=> Enzyme N6-(S-propyldihydrolipoyl)lysine + Thiamin diphosphate (R10997, EC 1.2.4.4). Catalysed by 2-oxoisovalerate dehydrogenase E1 component subunit alpha: G5B91_16165; 2-oxoisovalerate dehydrogenase E1 component subunit beta: G5B91_16160.
- Enzyme N6-(S-propyldihydrolipoyl)lysine => Enzyme N6-(dihydrolipoyl)lysine + Propanoyl-CoA. Propanoyl-CoA + Enzyme N6-(dihydrolipoyl)lysine <=> CoA + Enzyme N6-(S-propyldihydrolipoyl)lysine (R10998, EC 2.3.1.168). Catalysed by 2-oxoisovalerate dehydrogenase E2 component (dihydrolipoyl transacylase): G5B91_16155.
- Enzyme N6-(dihydrolipoyl)lysine => Enzyme N6-(lipoyl)lysine. Enzyme N6-(dihydrolipoyl)lysine + NAD+ <=> Enzyme N6-(lipoyl)lysine + NADH + H+ (R07618, EC 1.8.1.4). Catalysed by dihydrolipoyl dehydrogenase: lpdA (G5B91_12815), lpdA (G5B91_13520), lpdA (G5B91_16150).
- Propanoate <=> Propanoyl phosphate. ATP + Propanoate <=> ADP + Propanoyl phosphate (R01353, EC 2.7.2.1). Catalysed by acetate kinase: G5B91_26555.
- Propenoyl-CoA => Propanoyl-CoA. Propanoyl-CoA + NADP+ <=> Propenoyl-CoA + NADPH + H+ (R00919, EC 1.3.1.-). Catalysed by acrylyl-CoA reductase (NADPH): G5B91_12695.
- 3-Oxopropanoate <=> beta-Alanine. L-Alanine + 3-Oxopropanoate <=> Pyruvate + beta-Alanine (R00907, EC 2.6.1.18). Catalysed by beta-alanine--pyruvate transaminase: G5B91_00685.
- Acetyl-CoA => Malonyl-CoA. ATP + Acetyl-CoA + HCO3- <=> ADP + Orthophosphate + Malonyl-CoA (R00742, EC 6.4.1.2). Catalysed by acetyl-CoA carboxylase, biotin carboxylase subunit: accC (G5B91_28990); acetyl-CoA carboxylase carboxyl transferase subunit alpha: accA (G5B91_09395); acetyl-CoA carboxylase carboxyl transferase subunit beta: G5B91_22465; acetyl-CoA carboxylase biotin carboxyl carrier protein: G5B91_28985.
- Malonyl-CoA => Acetyl-CoA. Malonyl-CoA <=> Acetyl-CoA + CO2 (R00233, EC 4.1.1.9). Catalysed by malonyl-CoA decarboxylase: G5B91_01930.
- (S)-Methylmalonate semialdehyde => Propanoyl-CoA. (S)-Methylmalonate semialdehyde + CoA + NAD+ <=> Propanoyl-CoA + CO2 + NADH + H+ (R00935, EC 1.2.1.27). Catalysed by malonate-semialdehyde dehydrogenase (acetylating) / methylmalonate-semialdehyde dehydrogenase: G5B91_00695, G5B91_17355.
- Succinate <=> Succinyl-CoA. ATP + Succinate + CoA <=> ADP + Orthophosphate + Succinyl-CoA (R00405, EC 6.2.1.5). Catalysed by succinyl-CoA synthetase alpha subunit: sucD (G5B91_13530), sucD (G5B91_34345); succinyl-CoA synthetase beta subunit: sucC (G5B91_13525).
- Methylglyoxal => Hydroxyacetone. Methylglyoxal + NADPH + H+ <=> Hydroxyacetone + NADP+ (R02528, EC 1.1.1.-). Catalysed by NADP-dependent alcohol dehydrogenase: G5B91_34790.
- Hydroxyacetone => Propane-1,2-diol. Propane-1,2-diol + NAD+ <=> Hydroxyacetone + NADH + H+ (R10717, EC 1.1.1.6). Catalysed by glycerol dehydrogenase: G5B91_27425.
- (S)-Lactaldehyde <=> Methylglyoxal. (S)-Lactaldehyde + NAD+ <=> Methylglyoxal + NADH + H+ (R10715, EC 1.1.1.6). Catalysed by glycerol dehydrogenase: G5B91_27425.

The pathway described above: Propanoate metabolism - Pseudomonas nitroreducens
KEGG pathway pnt00640
Class: Metabolism > Carbohydrate metabolism

## Modules complete in this genome
- Methylcitrate cycle (M00982)
